Organism: Beta vulgaris

Inferred computationally, by protein orthology, from the curated rice pathway; names of forms and residue numbers follow that pathway's proteins.

Steps:

Reaction 1: coumarinic acid-beta-D-glucoside+H2O->coumarinate+beta-D-glucose
Inputs: coumarinic acid-beta-D-glucoside + H2O
Outputs: coumarinate + beta-D-glucose
Takes place in: cytosol
Catalysed by: LOC104900375, beta-glucosidase activity (EC 3.2.1.21)
Where:
  coumarinic acid-beta-D-glucoside = 2-(beta-D-glucosyloxy)-cis-cinnamic acid
  coumarinate = 2-(beta-D-glucosyloxy)-cis-cinnamate
  beta-D-glucose = D-glucopyranose

Participating genes (1): LOC104900375

Name of the pathway: Coumarin biosynthesis (via 2-coumarate)
Plant Reactome R-BVU-1119284; GO: coumarin biosynthetic process (GO:0009805)

Parent pathway: Secondary metabolism